EMBL GEMs Brevinema andersonii ATCC 43811: Pyrimidine metabolism
Organism: Brevinema andersonii ATCC 43811
3 reactions and 2 genes.
The model file names no subsystems; reactions are grouped by the subsystem or pathway that their identifiers have in BiGG, VMH, KEGG or MetaCyc, so a group may be only a fragment of its pathway.

1. DCMP deaminase, EC 3.5.4.12
   DCMP + H+ + H2O <-> DUMP + Ammonium  (cytosol)
   Genes: WP_092318241.1

2. ITP:cytidine 5'-phosphotransferase, EC 2.7.1.48
   Cytidine + ITP -> CMP + H+ + IDP  (cytosol)
   Genes: WP_092318597.1

3. Uridine kinase (ITP:Uridine), EC 2.7.1.48
   ITP + Uridine -> H+ + IDP + UMP  (cytosol)
   Genes: WP_092318597.1